Pyrimidine salvage in Limnospira indica PCC 8005

Genome GCF_000973065.1 (Cyanobacteriota); 7 of 11 orthologous groups present.

- SsnA, Cytosine deaminase (COG0402; EC 3.5.4.1): XZ46_RS07865 (WP_008049495.1, 448 aa), XZ46_RS18240 (WP_008052362.1, 442 aa)
  cytosine + H2O + H(+) = uracil + NH4(+)
- Upp, Uracil phosphoribosyltransferase (COG0035; EC 2.4.2.9): XZ46_RS07800 (WP_035759746.1, 216 aa)
  UMP + diphosphate = 5-phospho-alpha-D-ribose 1-diphosphate + uracil
- PyrR, Uracil phosphoribosyltransferase (COG2065; EC 2.4.2.9): XZ46_RS23780 (WP_006623538.1, 177 aa)
  UMP + diphosphate = 5-phospho-alpha-D-ribose 1-diphosphate + uracil
- Udk, Uridine kinase (COG0572; EC 2.7.1.48): XZ46_RS15075 (WP_008055552.1, 334 aa), XZ46_RS25875 (WP_006668986.1, 221 aa)
  (1) uridine + ATP = UMP + ADP + H(+). (2) cytidine + ATP = CMP + ADP + H(+)
- NrdB, Ribonucleotide reductase beta subunit (COG0208; EC 1.17.4.1): XZ46_RS18915 (WP_006668402.1, 112 aa), XZ46_RS18930 (WP_006668400.1, 70 aa)
  a 2'-deoxyribonucleoside 5'-diphosphate + [thioredoxin]-disulfide + H2O = a ribonucleoside 5'-diphosphate + [thioredoxin]-dithiol
- NrdA, Ribonucleotide reductase alpha subunit (COG0209; EC 1.17.4.1): XZ46_RS18935 (WP_008052687.1, 752 aa)
  a 2'-deoxyribonucleoside 5'-diphosphate + [thioredoxin]-disulfide + H2O = a ribonucleoside 5'-diphosphate + [thioredoxin]-dithiol
- URH1, Pyrimidine-specific ribonucleoside hydrolase (COG1957; EC 3.2.2.8): XZ46_RS19630 (WP_006669215.1, 329 aa)
  a pyrimidine ribonucleoside + H2O = a pyrimidine nucleobase + D-ribose
Not found in this genome: Cdd (COG0295), DeoA (COG0213), Tdk (COG1435), Udp (COG2820)
